DNA damage response > nucleotide excision repair (NER) > global genome nucleotide excision repair (GG-NER) > multifunctional centrin (CEN1/2)
Glycine max, MapMan bin assignment (PLAZA 5.0)

Identifier: 14.6.1.1
Parent bin: DNA damage response > nucleotide excision repair (NER) > global genome nucleotide excision repair (GG-NER)

Genes assigned to this bin (4):
LOC100783945 LOC100794671 LOC100817836 LOC100818906
